A KEGG organism pathway
Organism: Staphylococcus felis (Prokaryotes > Bacteria > Bacilli > Staphylococcus)
The steps and any description are KEGG's general ones. This genome's genes are matched to them by orthology.

Reactions:
3-Oxohexanoyl-CoA <=> Butanoyl-CoA + Acetyl-CoA. Acetyl-CoA + Butanoyl-CoA <=> CoA + 3-Oxohexanoyl-CoA (R01177, EC 2.3.1.9). Catalysed by acetyl-CoA C-acetyltransferase: C7J90_05235.
Acetoacetyl-CoA <=> Acetyl-CoA. 2 Acetyl-CoA <=> CoA + Acetoacetyl-CoA (R00238, EC 2.3.1.9). Catalysed by acetyl-CoA C-acetyltransferase: C7J90_05235.
Primary alcohol <=> Aldehyde. Primary alcohol + NAD+ <=> Aldehyde + NADH + H+ (R00623, EC 1.1.1.1). Catalysed by acetaldehyde dehydrogenase / alcohol dehydrogenase: C7J90_03455.
Aldehyde <=> Fatty acid. Aldehyde + NAD+ + H2O <=> Fatty acid + NADH + H+ (R00631, EC 1.2.1.3). Catalysed by aldehyde dehydrogenase (NAD+): C7J90_00285, C7J90_04995.
Oxidized rubredoxin => Reduced rubredoxin. 2 Reduced rubredoxin + NAD+ + H+ <=> 2 Oxidized rubredoxin + NADH (R02000, EC 1.18.1.3). Catalysed by 3-phenylpropionate/trans-cinnamate dioxygenase ferredoxin reductase component: C7J90_03625.

Compounds on the reference map, across all species:
CoA; Acetyl-CoA; Aldehyde; Butanoyl-CoA; Palmitoyl-CoA; Fatty acid; Primary alcohol; Acyl-carrier protein; Hexadecanoic acid; Acetoacetyl-CoA; Reduced rubredoxin; Oxidized rubredoxin; Glutarate; Hexadecanal; Glutaryl-CoA; Long-chain fatty acid; 1-Hexadecanol; Crotonoyl-CoA; (S)-3-Hydroxybutanoyl-CoA; Alkane; Lauroyl-CoA; Octanoyl-CoA; Tetradecanoyl-CoA; L-Palmitoylcarnitine; 2-trans-Dodecenoyl-CoA; omega-Hydroxy fatty acid; (R)-3-Hydroxybutanoyl-CoA; alpha-Hydroxy fatty acid; (S)-3-Hydroxyhexadecanoyl-CoA; 3-Oxopalmitoyl-CoA; (S)-3-Hydroxytetradecanoyl-CoA; 3-Oxotetradecanoyl-CoA; (S)-3-Hydroxydodecanoyl-CoA; 3-Oxododecanoyl-CoA; (S)-Hydroxydecanoyl-CoA; 3-Oxodecanoyl-CoA; (S)-3-Hydroxyoctanoyl-CoA; 3-Oxooctanoyl-CoA; (S)-Hydroxyhexanoyl-CoA; 3-Oxohexanoyl-CoA; Hexanoyl-CoA; trans-Hex-2-enoyl-CoA; trans-Hexadec-2-enoyl-CoA; trans-Tetradec-2-enoyl-CoA; Decanoyl-CoA; trans-Dec-2-enoyl-CoA; trans-Oct-2-enoyl-CoA; trans,cis-Lauro-2,6-dienoyl-CoA; cis,cis-3,6-Dodecadienoyl-CoA; Long-chain acyl-[acyl-carrier protein]

The pathway described above: Fatty acid degradation - Staphylococcus felis
KEGG pathway sfq00071
Class: Metabolism > Lipid metabolism

Related pathways:
Citrate cycle (TCA cycle); Fatty acid biosynthesis; Glycerolipid metabolism; Glyoxylate and dicarboxylate metabolism; Butanoate metabolism
